Histidine metabolism in unclassified Agathobaculum (metagenomic species pangenome msp_0650)
Subsystem of Gut microbiome atlas model msp_0650, a genome-scale metabolic model of unclassified Agathobaculum (metagenomic species pangenome msp_0650). It holds 10 reactions.
The model file names no subsystems; reactions are grouped by the subsystem or pathway that their identifiers have in BiGG, VMH, KEGG or MetaCyc, so a group may be only a fragment of its pathway.

- ATP + PRPP -> PPi + Phosphoribosyl-ATP in the cytosol. 1-(5-Phospho-D-ribosyl)-ATP:pyrophosphate phosphoribosyl-transferase (EC 2.4.2.17), no gene assigned.
- H2O + Phosphoribosyl-ATP -> PPi + Phosphoribosyl-AMP in the cytosol. Phosphoribosyl-ATP pyrophosphohydrolase (EC 3.6.1.31), no gene assigned.
- H2O + Phosphoribosyl-AMP <-> phosphoribosylformiminoaicar-phosphate in the cytosol. 1-(5-phospho-D-ribosyl)-AMP 1,6-hydrolase (EC 3.5.4.19), no gene assigned.
- phosphoribosylformiminoaicar-phosphate <-> phosphoribulosylformimino-AICAR-phosphate in the cytosol. N-(5'-Phospho-D-ribosylformimino)-5-amino-1- (EC 5.3.1.16), no gene assigned.
- L-Glutamine + phosphoribulosylformimino-AICAR-phosphate -> L-Glutamate + H+ + D-erythro-imidazol-glycerol-phosphate + AICAR in the cytosol. Imidazole-glycerol-3-phosphate synthase (EC 2.4.2.-, 4.1.3.-, 4.3.2.10), no gene assigned.
- 2-Oxoglutarate + L-histidinol-phosphate <-> L-Glutamate + imidazole acetol-phosphate in the cytosol. 5-Amino-2-oxopentanoate:2-oxoglutarate aminotransferase (EC 2.6.1.9), no gene assigned.
- D-erythro-imidazol-glycerol-phosphate -> H2O + imidazole acetol-phosphate in the cytosol. D-erythro-1-(Imidazol-4-yl)glycerol 3-phosphate hydro-lyase (EC 4.2.1.19), no gene assigned.
- H2O + 4-Imidazolone-5-propanoate -> N-Formimino-L-glutamate in the cytosol. 4-imidazolone-5-propanoate amidohydrolase (EC 3.5.2.7), no gene assigned.
- H2O + L-histidinol-phosphate -> Phosphate + H+ + L-Histidinol in the cytosol. L-Histidinol-phosphate phosphohydrolase (EC 3.1.3.15), no gene assigned.
- H2O + NAD + Imidazole acetaldehyde -> NADH + 2 H+ + 4-Imidazoleacetate in the cytosol. Imidazole acetaldehyde:NAD+ oxidoreductase (EC 1.2.1.3), no gene assigned.